Organism: Davidia involucrata
Source: MapMan bin assignment (PLAZA 5.0)

Genes assigned to this bin (3):
- Dinv26661
- Dinv05215
- Dinv13305

MapMan bin: Photosynthesis > photorespiration > glycolate oxidase
Identifier: 1.3.2
Parent bin: Photosynthesis > photorespiration
